Thiamine diphosphate biosynthesis in Desulfurobacterium atlanticum

Class: Cofactor biosynthesis. Proteins placed by automatic annotation (unreviewed entries).

Sub-pathway: thiamine phosphate from 4-amino-2-methyl-5-diphosphomethylpyrimidine and 4-methyl-5-(2-phosphoethyl)-thiazole
Step 1 of 1: thiamine phosphate synthase (EC 2.5.1.3). Genes: thiE (SAMN06265340_101109, A0A238XMD4)
  2-[(2R,5Z)-2-carboxy-4-methylthiazol-5(2H)-ylidene]ethyl phosphate + 4-amino-2-methyl-5-(diphosphooxymethyl)pyrimidine + 2 H(+) = thiamine phosphate + CO2 + diphosphate [RHEA:47844]
  2-(2-carboxy-4-methylthiazol-5-yl)ethyl phosphate + 4-amino-2-methyl-5-(diphosphooxymethyl)pyrimidine + 2 H(+) = thiamine phosphate + CO2 + diphosphate [RHEA:47848]
  4-methyl-5-(2-phosphooxyethyl)-thiazole + 4-amino-2-methyl-5-(diphosphooxymethyl)pyrimidine + H(+) = thiamine phosphate + diphosphate [RHEA:22328]

Sub-pathway: thiamine diphosphate from thiamine phosphate
Step 1 of 1: thiamine-phosphate kinase (EC 2.7.4.16). Genes: thiL (SAMN06265340_101129, A0A238XP27)
  thiamine phosphate + ATP = thiamine diphosphate + ADP [RHEA:15913]

Not placed at a step:
Member: phosphomethylpyrimidine synthase (EC 4.1.99.17). Genes: thiC (SAMN06265340_105102, A0A238YYG7)
  5-amino-1-(5-phospho-beta-D-ribosyl)imidazole + S-adenosyl-L-methionine = 4-amino-2-methyl-5-(phosphooxymethyl)pyrimidine + CO + 5'-deoxyadenosine + formate + L-methionine + 3 H(+) [RHEA:24840]
Member: sulfide-dependent adenosine diphosphate thiazole synthase (EC 2.4.2.59). Genes: thi4 (SAMN06265340_105103, A0A238YZR1)
  hydrogen sulfide + glycine + NAD(+) = ADP-5-ethyl-4-methylthiazole-2-carboxylate + nicotinamide + 3 H2O + H(+) [RHEA:55704]
